Bacterial cellulose biosynthesis in Halothiobacillus diazotrophicus

Class: Glycan metabolism. Proteins placed by automatic annotation (unreviewed entries).

Member: cellulose synthase (UDP-forming) (EC 2.4.1.12). Genes: A9404_07275 (A0A191ZH68)
  [(1->4)-beta-D-glucosyl](n) + UDP-alpha-D-glucose = [(1->4)-beta-D-glucosyl](n+1) + UDP + H(+) [RHEA:19929]
Other members. Genes: A9404_07285 (A0A191ZH82)
